A KEGG organism pathway
Organism: Chlamydia pecorum PV3056/3 (Prokaryotes > Bacteria > Chlamydiota > Chlamydia)
Projected from a reference pathway through KEGG orthologs, so not all of it need apply to this organism.

## Reactions
Succinate + Quinone => Fumarate + Hydroquinone. Quinone + Succinate <=> Hydroquinone + Fumarate (R02164, EC 1.3.5.1). Catalysed by succinate dehydrogenase flavoprotein subunit: sdhA (CPE1_0928); succinate dehydrogenase iron-sulfur subunit: sdhB (CPE1_0927); succinate dehydrogenase cytochrome b subunit: sdhC (CPE1_0929).

## Other genes on the map
cydA (CPE1_0635): cytochrome d ubiquinol oxidase, subunit I [K00425; EC 7.1.1.7]
cydB (CPE1_0634): cytochrome d ubiquinol oxidase, subunit II [K00426; EC 7.1.1.7]
atpA (CPE1_0649): V-type ATP synthase subunit A [K02117; EC 7.1.2.2, 7.2.2.1]
atpB (CPE1_0648): V-type ATP synthase subunit B [K02118]
atpD (CPE1_0647): V-type ATP synthase subunit D [K02120]
atpE (CPE1_0651): V-type ATP synthase subunit E [K02121]
atpI (CPE1_0646): V-type ATP synthase subunit I [K02123]
atpK (CPE1_0645): V-type ATP synthase subunit K [K02124]
ppa (CPE1_0805): inorganic pyrophosphatase [K01507; EC 3.6.1.1]

Name of this pathway: Oxidative phosphorylation - Chlamydia pecorum PV3056/3
KEGG pathway cpeo00190
Class: Metabolism > Energy metabolism
